Carbohydrate-active enzymes of one genome, by CAZy family (locus or protein name [GenBank protein]).
Glycoside Hydrolases (GH) in 3 proteins; GlycosylTransferases (GT) in 38 proteins

GH15 (1): NP511_08150 [WMT09591.1]
GH178 (1): NP511_07670 [WMT09508.1]
GHnc (1): NP511_07255 [WMT09426.1]
GT2 (14): NP511_19135 [WMT07483.1]; NP511_00485 [WMT08128.1]; NP511_11670 [WMT06042.1]; NP511_06035 [WMT09191.1]; NP511_06025 [WMT09189.1]; NP511_16665 [WMT07008.1]; NP511_15135 (AglJ) [WMT06714.1]; NP511_07745 [WMT09523.1]; NP511_19200 [WMT07496.1]; NP511_15200 [WMT06727.1]; NP511_00420 [WMT08115.1]; NP511_22150 [WMT10300.1]; NP511_13925 [WMT06481.1]; NP511_17060 [WMT07084.1]
GT4 (17): NP511_05980 [WMT09180.1]; NP511_00425 [WMT08116.1]; NP511_07680 [WMT09510.1]; NP511_00435 (fragment) [WMT08118.1]; NP511_19150 (fragment) [WMT07486.1]; NP511_19130 [WMT07482.1]; NP511_00415 [WMT08114.1]; NP511_19950 [WMT07642.1]; NP511_15190 [WMT06725.1]; NP511_15195 [WMT06726.1]; NP511_19140 [WMT07484.1]; NP511_16570 [WMT06991.1]; NP511_01240 [WMT08275.1]; NP511_12570 [WMT06218.1]; NP511_01235 [WMT08274.1]; NP511_16650 [WMT07006.1]; NP511_19955 [WMT07643.1]
GT20 (1): NP511_16380 [WMT06953.1]
GT66 (3): NP511_15205 [WMT06728.1]; NP511_00475 [WMT08126.1]; NP511_19190 [WMT07494.1]
GT75 (1): NP511_13945 [WMT06485.1]
GT81 (1): NP511_07295 [WMT09434.1]
GTnc (1): NP511_16580 [WMT06993.1]

The entry described above is Natrinema thermotolerans A29.